Phytohormone action > jasmonic acid > transport
Cucumis sativus, MapMan bin assignment (MapMan store resource 536)

Identifier: 11.7.4
Parent bin: Phytohormone action > jasmonic acid
Child terms with annotated genes: Phytohormone action > jasmonic acid > transport > jasmonic acid transporter (JAT) (2)

Phytohormone action > jasmonic acid > transport > jasmonic acid transporter (JAT) (2):
csav3_3g035230, csav3_5g026120
